Organism: Volvox africanus. Proteins placed by automatic annotation (unreviewed entries).

Other members. Genes: Vafri_11149 (A0A8J4B7P6), Vafri_13837 (A0A8J4F3R2)

Pathway: phosphatidylcholine biosynthesis (phospholipid metabolism) in Volvox africanus.
